Organism: Fonsecaea nubica. Proteins placed by automatic annotation (unreviewed entries).

Member: succinate-semialdehyde dehydrogenase (NAD(+)) (EC 1.2.1.24); succinate-semialdehyde dehydrogenase [NAD(P)(+)] (EC 1.2.1.16); succinate-semialdehyde dehydrogenase (NADP(+)) (EC 1.2.1.79). Genes: AYO20_06163 (A0A178CZH5)
  succinate semialdehyde + NAD(+) + H2O = succinate + NADH + 2 H(+) [RHEA:13217]
  succinate semialdehyde + NADP(+) + H2O = succinate + NADPH + 2 H(+) [RHEA:13213]

Pathway: 4-aminobutanoate degradation (amino-acid degradation) in Fonsecaea nubica.
